# Cell cycle organisation > mitosis and meiosis > meiotic recombination > meiotic crossover > class II interference-insensitive crossover pathway > MUS81-independent pathway > crosslink repair helicase (HRQ1)

Organism: Lotus japonicus
Source: MapMan bin assignment (PLAZA 5.0)

Genes assigned to this bin (1):
- Lj1g0006842

Identifier: 13.3.5.5.2.2.3
Parent bin: Cell cycle organisation > mitosis and meiosis > meiotic recombination > meiotic crossover > class II interference-insensitive crossover pathway > MUS81-independent pathway
